UMP biosynthesis via de novo pathway in Caballeronia calidae

Class: Pyrimidine metabolism. Proteins placed by automatic annotation (unreviewed entries).

Sub-pathway: (S)-dihydroorotate from bicarbonate
Step 1 of 3: carbamoyl-phosphate synthase (glutamine-hydrolyzing) (EC 6.3.5.5); glutaminase (EC 3.5.1.2). Genes: carA (AWB78_07452, A0A158EHI7)
  hydrogencarbonate + L-glutamine + 2 ATP + H2O = carbamoyl phosphate + L-glutamate + 2 ADP + phosphate + 2 H(+) [RHEA:18633]
  L-glutamine + H2O = L-glutamate + NH4(+) [RHEA:15889]
Step 1 of 3: carbamoyl-phosphate synthase (glutamine-hydrolyzing) (EC 6.3.5.5); carbamoyl-phosphate synthase (ammonia) (EC 6.3.4.16). Genes: carB (AWB78_07453, A0A158EEP2)
  hydrogencarbonate + L-glutamine + 2 ATP + H2O = carbamoyl phosphate + L-glutamate + 2 ADP + phosphate + 2 H(+) [RHEA:18633]
  hydrogencarbonate + NH4(+) + 2 ATP = carbamoyl phosphate + 2 ADP + phosphate + 2 H(+) [RHEA:18029]
Step 2 of 3: aspartate carbamoyltransferase (EC 2.1.3.2). Genes: AWB78_01616 (A0A158AG77), pyrB (AWB78_08514, A0A158EKF6)
  carbamoyl phosphate + L-aspartate = N-carbamoyl-L-aspartate + phosphate + H(+) [RHEA:20013]
Step 3 of 3: dihydroorotase (EC 3.5.2.3). Genes: pyrC (AWB78_03515, A0A158C801)
  (S)-dihydroorotate + H2O = N-carbamoyl-L-aspartate + H(+) [RHEA:24296]

Sub-pathway: orotate from (S)-dihydroorotate (quinone route)
Step 1 of 1: dihydroorotate dehydrogenase (quinone) (EC 1.3.5.2). Genes: pyrD (AWB78_03122, A0A158BUL0)
  (S)-dihydroorotate + a quinone = orotate + a quinol [RHEA:30187]

Sub-pathway: UMP from orotate
Step 1 of 2: orotate phosphoribosyltransferase (EC 2.4.2.10). Genes: pyrE (AWB78_07271, A0A158EDU0)
  orotidine 5'-phosphate + diphosphate = orotate + 5-phospho-alpha-D-ribose 1-diphosphate [RHEA:10380]
Step 2 of 2: orotidine-5'-phosphate decarboxylase (EC 4.1.1.23). Genes: pyrF (AWB78_02927, A0A158BRU7)
  orotidine 5'-phosphate + H(+) = UMP + CO2 [RHEA:11596]
